1-deoxy-D-xylulose 5-phosphate biosynthesis in Snodgrassella communis

Class: Metabolic intermediate biosynthesis. Proteins placed by automatic annotation (unreviewed entries).

Sub-pathway: 1-deoxy-D-xylulose 5-phosphate from D-glyceraldehyde 3-phosphate and pyruvate
Step 1 of 1: 1-deoxy-D-xylulose-5-phosphate synthase (EC 2.2.1.7). Genes: dxs (SALWKB29_0963, A0A066TID3)
  D-glyceraldehyde 3-phosphate + pyruvate + H(+) = 1-deoxy-D-xylulose 5-phosphate + CO2 [RHEA:12605]
